Beta-ketoadipate pathway in Paraburkholderia bannensis

Class: Aromatic compound metabolism. Proteins placed by automatic annotation (unreviewed entries).

Sub-pathway: 5-oxo-4,5-dihydro-2-furylacetate from catechol
Step 1 of 3: catechol 1,2-dioxygenase (EC 1.13.11.1). Genes: F4827_002471 (A0A7W9TWI7)
  catechol + O2 = cis,cis-muconate + 2 H(+) [RHEA:23852]
Step 3 of 3: muconolactone Delta-isomerase (EC 5.3.3.4). Genes: F4827_001673 (A0A7W9TWS8)
  (S)-muconolactone = (4,5-dihydro-5-oxofuran-2-yl)-acetate [RHEA:12348]
